# Protein homeostasis > protein quality control > Hsp60 chaperone system > Hsp60-co-chaperone (Hsp20)

Organism: Manihot esculenta
Source: MapMan bin assignment (MapMan store resource 540)

Genes assigned to this bin (2):
- LOC110610410 (20 kDa chaperonin, chloroplastic)
- LOC110602851 (20 kDa chaperonin, chloroplastic)

Identifier: 19.1.7.2
Parent bin: Protein homeostasis > protein quality control > Hsp60 chaperone system
